EMBL GEMs Paraburkholderia phymatum STM815: Glycolysis
Organism: Paraburkholderia phymatum STM815
3 reactions and 4 genes.
The model file names no subsystems; reactions are grouped by the subsystem or pathway that their identifiers have in BiGG, VMH, KEGG or MetaCyc, so a group may be only a fragment of its pathway.

reaction | equation | compartment | EC | gene rule | PMID
2DHGLCK: Dehydrogluconokinase | ATP + 2 H+ + 2-Dehydro-D-gluconate → ADP + 6-Phospho-2-dehydro-D-gluconate | cytosol | 2.7.1.13 | WP_012400650.1 | -
PGLCNDH: Phosphogluconate 2 dehydrogenase | NADPH + 6-Phospho-2-dehydro-D-gluconate ⇌ 6-Phospho-D-gluconate + 2 H+ + NADP+ | cytosol | 1.1.1.43 | WP_012400648.1 | -
GADktpp | FAD [cytosol] + D-Gluconate [periplasm] ⇌ FADH2 [cytosol] + 2-Dehydro-D-gluconate [periplasm] | several | 1.1.99.3 | WP_012402581.1 and WP_012403766.1 | -